MapMan bin: Cell wall organisation > pectin > modification and degradation > pectin acetylation > polysaccharide O-acetyltransferase (PMR5)
Species: Oryza sativa Japonica Group
Database: MapMan bin assignment (MapMan store resource 541)
Identifier: 21.3.5.4.1
Parent bin: Cell wall organisation > pectin > modification and degradation > pectin acetylation

Genes assigned to this bin (1):
- LOC4332502 (protein PMR5)
